Solute transport > carrier-mediated transport > IT superfamily > DASS family > dicarboxylate:malate antiporter (DIT)
Digitaria exilis, MapMan bin assignment (PLAZA 5.0)

Identifier: 24.2.7.1.2
Parent bin: Solute transport > carrier-mediated transport > IT superfamily > DASS family

Genes assigned to this bin (8):
- Dexi2A01G0020290
- Dexi2B01G0019130
- Dexi3A01G0031140
- Dexi1B01G0027290
- Dexi6B01G0015130
- Dexi3B01G0032600
- Dexi1A01G0028180
- Dexi6A01G0016070
